Organism: Kryptolebias marmoratus. Proteins placed by automatic annotation (unreviewed entries).

Sub-pathway: pyridoxine 5'-phosphate from D-erythrose 4-phosphate
Step 3 of 5: phosphoserine transaminase (EC 2.6.1.52). Genes: ENSKMAG00000005863.1 (A0A3Q3F2G1)
  O-phospho-L-serine + 2-oxoglutarate = 3-phosphooxypyruvate + L-glutamate [RHEA:14329]
  4-(phosphooxy)-L-threonine + 2-oxoglutarate = (R)-3-hydroxy-2-oxo-4-phosphooxybutanoate + L-glutamate [RHEA:16573]
Step 3 of 5: phosphoserine transaminase (EC 2.6.1.52). Genes: ENSKMAG00000005863.1 (A0A3Q3A9X2)
  4-(phosphooxy)-L-threonine + 2-oxoglutarate = (R)-3-hydroxy-2-oxo-4-phosphooxybutanoate + L-glutamate [RHEA:16573]
  O-phospho-L-serine + 2-oxoglutarate = 3-phosphooxypyruvate + L-glutamate [RHEA:14329]

Pathway: pyridoxine 5'-phosphate biosynthesis (cofactor biosynthesis) in Kryptolebias marmoratus.
